Organism: Miscanthus sinensis
Source: MapMan bin assignment (PLAZA 5.0)

Genes assigned to this bin (4):
Misin17G169700, Misin07G514100, Misin16G178300, Misin08G286200

MapMan bin: RNA processing > RNA surveillance > mRNA deadenylation-dependent decay > mRNA deadenylation > CCR4-NOT complex > component NOT2
Identifier: 16.4.2.1.2.4
Parent bin: RNA processing > RNA surveillance > mRNA deadenylation-dependent decay > mRNA deadenylation > CCR4-NOT complex
